# GHR
Organism: Pan troglodytes

Ligands in cell-cell communication lists:
CSH1: listed by ConnectomeDB2025; inferred from the human pair; PMID 12105275, 7862673
GH2 (Growth hormone variant): listed by ConnectomeDB2025; inferred from the human pair; PMID 1955498